Organism: Ficus carica

Inferred computationally, by protein orthology, from the curated rice pathway; names of forms and residue numbers follow that pathway's proteins.

Steps (the source gives no order; links and order are inferred where one step's product is used by another):

Step 1: Expression of OSTCP18
Outputs: FCD_00014778
Location: nucleoplasm
Leads to: step 2

Step 2: Expression of OSERF32
Outputs: FCD_00012021
Location: nucleoplasm
Activators (+): FCD_00014778
Leads to: step 11

Step 3: Expression of EREBP129
Outputs: EREBP129 (FCD_00011347)
Location: nucleoplasm
Leads to: step 7

Step 4: Expression of OSH1
Outputs: FCD_00003664
Location: nucleoplasm
Leads to: step 11

Step 5: Expression of OSH15
Outputs: OSH15 (FCD_00003664)
Location: nucleoplasm
Leads to: step 7

Step 6: Expression of PCF8
Outputs: PCF8 (FCD_00031152)
Location: nucleoplasm
Leads to: step 7

Step 7: Expression of OSH71
Outputs: OSH71 (FCD_00008501)
Location: nucleoplasm
Activators (+): EREBP129 (FCD_00011347) | PCF8 (FCD_00031152) | OSH15 (FCD_00003664) | OSH71 (FCD_00008501)

Step 8: Expression of OSNAC1
Outputs: FCD_00001428
Location: nucleoplasm
Leads to: step 11

Step 9: Expression of OSWRKY71
Outputs: Homologues of Os06g0649000
Location: nucleoplasm
Where:
  Homologues of Os06g0649000 = any of FCD_00003105, FCD_00016351
Leads to: step 11

Step 10: Expression of OSWRKY74
Outputs: Homologues of OSWRKY74
Location: nucleoplasm
Where:
  Homologues of OSWRKY74 = any of FCD_00004846, FCD_00004305
Leads to: step 11

Step 11: Expression of OSBBX6
Outputs: Homologues of OsBBX6
Location: nucleoplasm
Activators (+): Homologues of DREB1G | FCD_00012021 | FCD_00003664 | FCD_00001428 | Homologues of Os06g0649000 | Homologues of OSWRKY74
Where:
  Homologues of OsBBX6 = any of FCD_00019017, FCD_00003445
  Homologues of DREB1G = any of DREB1G (FCD_00004567), DREB1G (FCD_00006829), DREB1G (FCD_00006831)

Step 12: Expression of OsJMJ-C4
Outputs: FCD_00024590
Location: nucleoplasm

Step 13: Expression of DCA1
Outputs: Homologues of DCA1
Location: nucleoplasm
Where:
  Homologues of DCA1 = any of FCD_00005332, FCD_00001182

Step 14: Expression of Os02g0646200
Outputs: Homologues of OsBBX6
Location: nucleoplasm

Step 15: Expression of Os02g0713700
Outputs: Homologues of Os02g0713700
Location: nucleoplasm
Where:
  Homologues of Os02g0713700 = any of FCD_00004214, FCD_00000113

Step 16: Expression of Os05g0589400
Outputs: Homologues of Os05g0589400
Location: nucleoplasm
Where:
  Homologues of Os05g0589400 = any of FCD_00008186, FCD_00033557, FCD_00003706

Step 17: Expression of OSCOL16
Outputs: FCD_00018770
Location: nucleoplasm

Step 18: Expression of HSFB4A
Outputs: HSFB4A (FCD_00003880)
Location: nucleoplasm

Step 19: Expression of HOX12
Outputs: HOX12/ OsGT1 (FCD_00018325)
Location: nucleoplasm

Step 20: Expression of OSMPH1
Outputs: OSMPH1 (FCD_00027940)
Location: nucleoplasm

Step 21: Expression of OsbHLH96
Outputs: FCD_00016928
Location: nucleoplasm

Members (29): FCD_00000113, FCD_00001182, FCD_00001428, FCD_00003105, FCD_00003445, FCD_00003664, FCD_00003706, FCD_00003880, FCD_00004214, FCD_00004305, FCD_00004567, FCD_00004846, FCD_00005332, FCD_00006829, FCD_00006831, FCD_00008186, FCD_00008501, FCD_00011347, FCD_00012021, FCD_00014778, FCD_00016351, FCD_00016928, FCD_00018325, FCD_00018770, FCD_00019017, FCD_00024590, FCD_00027940, FCD_00031152, FCD_00033557

These steps make up the pathway: Regulation of seed germination and coleoptile growth under submergence and normal gravity environment
Plant Reactome R-FCR-9826782; GO: gravitropism (GO:0009630)

Part of: Gravitropism under normal or artificial gravity environments